Organism: Nosema bombycis CQ1. Proteins placed by automatic annotation (unreviewed entries).

Sub-pathway: dUMP from dCTP (dUTP route)
Step 2 of 2: dUTP diphosphatase (EC 3.6.1.23). Genes: DUT (NBO_371g0001, R0KRB0)
  dUTP + H2O = dUMP + diphosphate + H(+) [RHEA:10248]

Pathway: dUMP biosynthesis (pyrimidine metabolism) in Nosema bombycis CQ1.
